L-tryptophan degradation via kynurenine pathway in Phaeobacter italicus

Class: Amino-acid degradation. Proteins placed by automatic annotation (unreviewed entries).

Sub-pathway: L-kynurenine from L-tryptophan
Step 1 of 2: tryptophan 2,3-dioxygenase (EC 1.13.11.11). Genes: kynA (NIT7321_02360, A0A0H5D2Q9)
  L-tryptophan + O2 = N-formyl-L-kynurenine [RHEA:24536]
